Organism: Glycine max
Source: MapMan bin assignment (PLAZA 5.0)

Genes assigned to this bin (4):
- LOC100305813 (uncharacterized LOC100305813)
- LOC100499900 (ubiquitin-conjugating enzyme E2)
- LOC100500474 (uncharacterized LOC100500474)
- LOC100782328 (ubiquitin-conjugating enzyme E2 7)

MapMan bin: Protein homeostasis > ubiquitin-proteasome system > membrane-associated protein degradation > ER-associated protein degradation (ERAD) > HRD1 E3 ubiquitin ligase complex > E2 ubiquitin-conjugating component Ubc7/13/14
Identifier: 19.2.4.2.1.2
Parent bin: Protein homeostasis > ubiquitin-proteasome system > membrane-associated protein degradation > ER-associated protein degradation (ERAD) > HRD1 E3 ubiquitin ligase complex
